Popdc1
Organism: Rattus norvegicus (translated from human by orthology)
Evidence: text mining, prediction, high-throughput screens or automatic expansion of pathway diagrams; not curated as such by hand
Identifier: Q3BCU4
Protein name: Popeye domain-containing protein 1

Text-mined or predicted regulation:
1. Transcription factors without a cited paper, each regulates transcription of Popdc1: A0A8I5ZMQ8, Egr1, Foxa1, Hnf4a, Tfap2c [PAZAR, DoRothEA confidence D]; A6HL66 [ReMap, DoRothEA confidence D]; Esr2 [HOCOMOCO, JASPAR, ReMap, DoRothEA confidence C]